# Valine, leucine and isoleucine biosynthesis - Terrisporobacter mayombei
KEGG pathway tmy00290
Organism: Terrisporobacter mayombei (Prokaryotes > Bacteria > Clostridia > Terrisporobacter)
The steps and any description are KEGG's general ones. This genome's genes are matched to them by orthology.
Class: Metabolism > Amino acid metabolism

[Valine/isoleucine biosynthesis, pyruvate => valine / 2-oxobutanoate => isoleucine (module M00019, partly present)]
1. Pyruvate => (S)-2-Acetolactate. (S)-2-Acetolactate + CO2 <=> 2 Pyruvate (R00226, EC 2.2.1.6). Catalysed by acetolactate synthase I/II/III large subunit: ilvB (TEMA_40020).
2. (S)-2-Acetolactate <=> 3-Hydroxy-3-methyl-2-oxobutanoic acid (R05071, EC 1.1.1.86). Catalysed by ketol-acid reductoisomerase: ilvC (TEMA_40010).
3. 3-Hydroxy-3-methyl-2-oxobutanoic acid <=> (R)-2,3-Dihydroxy-3-methylbutanoate. (R)-2,3-Dihydroxy-3-methylbutanoate + NADP+ <=> 3-Hydroxy-3-methyl-2-oxobutanoic acid + NADPH + H+ (R04440, EC 1.1.1.86). Catalysed by ketol-acid reductoisomerase: ilvC.
  Alternative to steps 2-3: (S)-2-Acetolactate => (R)-2,3-Dihydroxy-3-methylbutanoate. (R)-2,3-Dihydroxy-3-methylbutanoate + NADP+ <=> (S)-2-Acetolactate + NADPH + H+ (R04439, EC 1.1.1.86). Catalysed by ketol-acid reductoisomerase: ilvC.
4. (R)-2,3-Dihydroxy-3-methylbutanoate => 3-Methyl-2-oxobutanoic acid. (R)-2,3-Dihydroxy-3-methylbutanoate <=> 3-Methyl-2-oxobutanoic acid + H2O (R04441, EC 4.2.1.9). Catalysed by dihydroxy-acid dehydratase: ilvD_1 (TEMA_08700), ilvD_2 (TEMA_12830).
5. 3-Methyl-2-oxobutanoic acid => L-Valine. L-Valine + 2-Oxoglutarate <=> 3-Methyl-2-oxobutanoic acid + L-Glutamate (R01214, EC 2.6.1.42). Catalysed by branched-chain amino acid aminotransferase: ilvE (TEMA_22700).
6. New starting compound: 2-Oxobutanoate => (S)-2-Aceto-2-hydroxybutanoate. Pyruvate + 2-Oxobutanoate <=> (S)-2-Aceto-2-hydroxybutanoate + CO2 (R08648, EC 2.2.1.6). Catalysed by acetolactate synthase I/II/III large subunit: ilvB.
7. (S)-2-Aceto-2-hydroxybutanoate <=> (R)-3-Hydroxy-3-methyl-2-oxopentanoate (R05069, EC 1.1.1.86). Catalysed by ketol-acid reductoisomerase: ilvC.
8. (R)-3-Hydroxy-3-methyl-2-oxopentanoate <=> (R)-2,3-Dihydroxy-3-methylpentanoate. (R)-2,3-Dihydroxy-3-methylpentanoate + NADP+ <=> (R)-3-Hydroxy-3-methyl-2-oxopentanoate + NADPH + H+ (R05068, EC 1.1.1.86). Catalysed by ketol-acid reductoisomerase: ilvC.
9. (R)-2,3-Dihydroxy-3-methylpentanoate => (S)-3-Methyl-2-oxopentanoic acid. (R)-2,3-Dihydroxy-3-methylpentanoate <=> (S)-3-Methyl-2-oxopentanoic acid + H2O (R05070, EC 4.2.1.9). Catalysed by dihydroxy-acid dehydratase: ilvD_1, ilvD_2.
10. (S)-3-Methyl-2-oxopentanoic acid => L-Isoleucine. L-Isoleucine + 2-Oxoglutarate <=> (S)-3-Methyl-2-oxopentanoic acid + L-Glutamate (R02199, EC 2.6.1.42). Catalysed by branched-chain amino acid aminotransferase: ilvE.

[Further reactions]
  L-Threonine => 2-Oxobutanoate. L-Threonine <=> 2-Oxobutanoate + Ammonia (R00996, EC 4.3.1.19). Catalysed by threonine dehydratase: tdcB_1 (TEMA_10850), tdcB_2 (TEMA_24940).
  D-erythro-3-Methylmalate => 2-Oxobutanoate. 2-Oxobutanoate + CO2 + NADH + H+ <=> D-erythro-3-Methylmalate + NAD+ (R00994, EC 1.1.1.85). Catalysed by 3-isopropylmalate dehydrogenase: leuB (TEMA_15640).
  (2R,3S)-3-Isopropylmalate <=> (2S)-2-Isopropyl-3-oxosuccinate. (2R,3S)-3-Isopropylmalate + NAD+ <=> (2S)-2-Isopropyl-3-oxosuccinate + NADH + H+ (R04426, EC 1.1.1.85). Catalysed by 3-isopropylmalate dehydrogenase: leuB.
  L-Leucine <=> 4-Methyl-2-oxopentanoate. L-Leucine + 2-Oxoglutarate <=> 4-Methyl-2-oxopentanoate + L-Glutamate (R01090, EC 2.6.1.42). Catalysed by branched-chain amino acid aminotransferase: ilvE.
